Tetrahydrofolate biosynthesis in Luteimonas granuli

Class: Cofactor biosynthesis. Proteins placed by automatic annotation (unreviewed entries).

Sub-pathway: 2-amino-4-hydroxy-6-hydroxymethyl-7,8-dihydropteridine diphosphate from 7,8-dihydroneopterin triphosphate
Step 3 of 4: dihydroneopterin aldolase (EC 4.1.2.25); 7,8-dihydroneopterin epimerase (EC 5.1.99.8). Genes: folB (FPZ22_06435, A0A518N3V8)
  7,8-dihydroneopterin = 6-hydroxymethyl-7,8-dihydropterin + glycolaldehyde [RHEA:10540]
  7,8-dihydroneopterin = 7,8-dihydromonapterin [RHEA:45328]

Sub-pathway: 7,8-dihydrofolate from 2-amino-4-hydroxy-6-hydroxymethyl-7,8-dihydropteridine diphosphate and 4-aminobenzoate
Step 1 of 2: dihydropteroate synthase (EC 2.5.1.15). Genes: folP (FPZ22_03315, A0A518N2C2)
  (7,8-dihydropterin-6-yl)methyl diphosphate + 4-aminobenzoate = 7,8-dihydropteroate + diphosphate [RHEA:19949]
Step 2 of 2: tetrahydrofolate synthase (EC 6.3.2.17); dihydrofolate synthase (EC 6.3.2.12). Genes: folC (FPZ22_10985, A0A518N5Z6)
  (6S)-5,6,7,8-tetrahydrofolyl-(gamma-L-Glu)(n) + L-glutamate + ATP = (6S)-5,6,7,8-tetrahydrofolyl-(gamma-L-Glu)(n+1) + ADP + phosphate + H(+) [RHEA:10580]
  7,8-dihydropteroate + L-glutamate + ATP = 7,8-dihydrofolate + ADP + phosphate + H(+) [RHEA:23584]
  (6R)-5,10-methylenetetrahydrofolyl-(gamma-L-Glu)(n) + L-glutamate + ATP = (6R)-5,10-methylenetetrahydrofolyl-(gamma-L-Glu)(n+1) + ADP + phosphate + H(+) [RHEA:51912]
  10-formyltetrahydrofolyl-(gamma-L-Glu)(n) + L-glutamate + ATP = 10-formyltetrahydrofolyl-(gamma-L-Glu)(n+1) + ADP + phosphate + H(+) [RHEA:51904]

Sub-pathway: 5,6,7,8-tetrahydrofolate from 7,8-dihydrofolate
Step 1 of 1: dihydrofolate reductase (EC 1.5.1.3). Genes: FPZ22_10375 (A0A518N5R8)
  (6S)-5,6,7,8-tetrahydrofolate + NADP(+) = 7,8-dihydrofolate + NADPH + H(+) [RHEA:15009]

Not placed at a step:
Other members. Genes: folK (FPZ22_02570, A0A518N1W7), folK (FPZ22_06425, A0A518N3S8)
